Klhl13
Organism: Mus musculus (translated from human by orthology)
Identifier: Q80TF4
Protein name: Kelch-like protein 13

Regulation collected from pathway and interaction resources:
- Binding partners, no direction known: Cul3 [HINT, InnateDB, IntAct; PMID 17543862, 21145461, 30190310, 34591642]